Organism: Brucella abortus 2308. Proteins placed by automatic annotation (unreviewed entries).

Sub-pathway: L-tryptophan from chorismate
Step 1 of 5: anthranilate synthase (EC 4.1.3.27). Genes: BAB1_1586 (Q2YRS8)
  chorismate + L-glutamine = anthranilate + pyruvate + L-glutamate + H(+) [RHEA:21732]

Pathway: L-tryptophan biosynthesis (amino-acid biosynthesis) in Brucella abortus 2308.
